MapMan bin: Cellular respiration > oxidative phosphorylation > NADH dehydrogenase complex > non-core modules > alpha subcomplex > component NDUFA7/B14.5a
Species: Marchantia polymorpha
Database: MapMan bin assignment (MapMan store resource 538)
Identifier: 2.4.1.4.1.6
Parent bin: Cellular respiration > oxidative phosphorylation > NADH dehydrogenase complex > non-core modules > alpha subcomplex

Genes assigned to this bin (1):
- mapoly0019s0055
